Organism: Halomicroarcula marina DT1, genome GCF_024218775.1 (Euryarchaeota); 7 of 9 orthologous groups of one pathway present.

- NadB, Aspartate oxidase (COG0029; EC 1.4.3.16): NJQ44_RS14500 (WP_254272066.1, 508 aa)
- NadA, Quinolinate synthase (COG0379; EC 2.5.1.72): NJQ44_RS14505 (WP_254272067.1, 373 aa)
- NadC, Nicotinate-nucleotide pyrophosphorylase (COG0157; EC 2.4.2.19): NJQ44_RS14495 (WP_254272065.1, 271 aa)
- PncB, Nicotinate phosphoribosyltransferase (COG1488; EC 6.3.4.21): NJQ44_RS02415 (WP_254273091.1, 383 aa)
- NadE, NAD+ synthase (COG0171; EC 6.3.1.5): NJQ44_RS15380 (WP_254272214.1, 294 aa), NJQ44_RS17595 (WP_254272631.1, 277 aa)
- NadR, Nicotinamide mononucleotide adenylyltransferase (COG1056; EC 2.7.7.1): NJQ44_RS05430 (WP_254273663.1, 188 aa)
- PncC, Nicotinamide mononucleotide deamidase (COG1546; EC 3.5.1.42): NJQ44_RS06700 (WP_254273910.1, 169 aa)
Not found in this genome: NadD (COG1057), NadR3 (COG3172)

Pathway or system: NAD biosynthesis.
